Nicotinate and nicotinamide metabolism - Desulfobacter hydrogenophilus
KEGG pathway dhg00760
Organism: Desulfobacter hydrogenophilus (Prokaryotes > Bacteria > Thermodesulfobacteriota > Desulfobacter)
Projected from a reference pathway through KEGG orthologs, so not all of it need apply to this organism.
Only part of this genome's gene assignments is listed here.
Class: Metabolism > Metabolism of cofactors and vitamins

## NAD biosynthesis, aspartate => quinolinate => NAD (module M00115, complete in this genome)
(1) L-Aspartate => Iminoaspartate. L-Aspartate + Oxygen <=> Iminoaspartate + Hydrogen peroxide (R00481, EC 1.4.3.16). Catalysed by L-aspartate oxidase: EYB58_16500.
(2) Iminoaspartate => Quinolinate. Quinolinate + 2 H2O + Orthophosphate <=> Iminoaspartate + Glycerone phosphate (R04292, EC 2.5.1.72). Catalysed by quinolinate synthase: nadA (EYB58_04045).
(3) Quinolinate => Nicotinate D-ribonucleotide. Nicotinate D-ribonucleotide + Diphosphate + CO2 <=> Quinolinate + 5-Phospho-alpha-D-ribose 1-diphosphate (R03348, EC 2.4.2.19). Catalysed by nicotinate-nucleotide pyrophosphorylase (carboxylating): nadC (EYB58_19560).
(4) Nicotinate D-ribonucleotide <=> Deamino-NAD+. ATP + Nicotinate D-ribonucleotide <=> Diphosphate + Deamino-NAD+ (R03005, EC 2.7.7.18). Catalysed by nicotinate-nucleotide adenylyltransferase: nadD (EYB58_20775).
(5) Deamino-NAD+ => NAD+. ATP + Deamino-NAD+ + Ammonia <=> AMP + Diphosphate + NAD+ (R00189, EC 6.3.1.5). Catalysed by NAD+ synthase: nadE (EYB58_02455).

## Further reactions
* Succinate semialdehyde => Succinate. Succinate semialdehyde + NAD+ + H2O <=> Succinate + NADH + H+ (R00713, EC 1.2.1.16). Catalysed by succinate-semialdehyde dehydrogenase / glutarate-semialdehyde dehydrogenase: EYB58_10995.
* Succinate semialdehyde => Succinate. Succinate semialdehyde + NADP+ + H2O <=> Succinate + NADPH + H+ (R00714, EC 1.2.1.16, 1.2.1.79). Catalysed by succinate-semialdehyde dehydrogenase / glutarate-semialdehyde dehydrogenase: EYB58_10995.
* Nicotinate D-ribonucleotide <=> Nicotinate. Nicotinate D-ribonucleotide + Diphosphate + ADP + Orthophosphate <=> Nicotinate + 5-Phospho-alpha-D-ribose 1-diphosphate + ATP + H2O + H+ (R01724, EC 6.3.4.21). Catalysed by nicotinate phosphoribosyltransferase: pncB (EYB58_06170).
* Nicotinate D-ribonucleotide => Nicotinate D-ribonucleoside. Nicotinate D-ribonucleotide + H2O <=> Nicotinate D-ribonucleoside + Orthophosphate (R03346, EC 3.1.3.5). Catalysed by 5'-nucleotidase: EYB58_10630; 5'/3'-nucleotidase: surE (EYB58_05350); 5'-nucleotidase / UDP-sugar diphosphatase: EYB58_01965.
* Nicotinate D-ribonucleoside <=> Nicotinate. Nicotinate D-ribonucleoside + Orthophosphate <=> Nicotinate + alpha-D-Ribose 1-phosphate + H+ (R02295, EC 2.4.2.1). Catalysed by purine-nucleoside phosphorylase: EYB58_02400.
* Deamino-NAD+ => Nicotinate D-ribonucleotide. Deamino-NAD+ + H2O <=> AMP + Nicotinate D-ribonucleotide (R03004, EC 3.6.1.9). Catalysed by nucleoside triphosphate diphosphatase: EYB58_09535.
* Nicotinamide => Nicotinate. Nicotinamide + H2O <=> Nicotinate + Ammonia (R01268, EC 3.5.1.19). Catalysed by nicotinamidase/pyrazinamidase: pncA (EYB58_06175).
* NAD+ => Nicotinamide D-ribonucleotide. NAD+ + H2O <=> AMP + Nicotinamide D-ribonucleotide (R00103, EC 3.6.1.9). Catalysed by nucleoside triphosphate diphosphatase: EYB58_09535.
* Nicotinamide D-ribonucleotide <=> NAD+. ATP + Nicotinamide D-ribonucleotide <=> Diphosphate + NAD+ (R00137, EC 2.7.7.18). Catalysed by nicotinate-nucleotide adenylyltransferase: nadD.
* NAD+ => NADP+. ATP + NAD+ <=> ADP + NADP+ (R00104, EC 2.7.1.23). Catalysed by NAD+ kinase: EYB58_02265.
* NAD+ => Nicotinamide. NAD+ + Histone N6-acetyl-L-lysine + H2O <=> Nicotinamide + Histone-L-lysine + O-Acetyl-ADP-ribose + H+ (R10633, EC 2.3.1.286). Catalysed by NAD-dependent protein deacetylase/lipoamidase: EYB58_05830, EYB58_17205.
* NAD+ => Nicotinamide. NAD+ + Protein N6-acetyl-L-lysine + H2O <=> Nicotinamide + Protein lysine + O-Acetyl-ADP-ribose + H+ (R10634, EC 2.3.1.286). Catalysed by NAD-dependent protein deacetylase/lipoamidase: EYB58_05830, EYB58_17205.
* Nicotinamide D-ribonucleotide => Nicotinamide-beta-riboside. Nicotinamide D-ribonucleotide + H2O <=> Nicotinamide-beta-riboside + Orthophosphate (R02323, EC 3.1.3.5). Catalysed by 5'-nucleotidase: EYB58_10630; 5'/3'-nucleotidase: surE; 5'-nucleotidase / UDP-sugar diphosphatase: EYB58_01965.
* Nicotinamide-beta-riboside <=> Nicotinamide. Nicotinamide-beta-riboside + Orthophosphate <=> Nicotinamide + alpha-D-Ribose 1-phosphate (R02294, EC 2.4.2.1). Catalysed by purine-nucleoside phosphorylase: EYB58_02400.

## Modules complete in this genome
* NAD biosynthesis, aspartate => quinolinate => NAD (M00115)
